One subsystem of AGORA2 Bacteroides thetaiotaomicron VPI 5482, a genome-scale metabolic model of Bacteroides thetaiotaomicron VPI 5482, version 2.01: 15 reactions and 12 genes.

reaction | equation | compartment | EC | gene rule | PMID
1-deoxy-D-xylulose 5-phosphate synthase | Glyceraldehyde 3-phosphate + H+ + Pyruvate => CO2 + 1-deoxy-D-xylulose 5-phosphate | cytosol | 4.1.3.37 | 226186.12.1436.peg or 226186.12.4164.peg | -
1-deoxy-D-xylulose reductoisomerase, reversible | 1-deoxy-D-xylulose 5-phosphate + H+ + NADPH <=> 2-C-methyl-D-erythritol 4-phosphate + NADP+ | cytosol | 1.1.1.267 | 6666666.58896.peg.2146 | -
2-C-methyl-D-erythritol 4-phosphate cytidylyltransferase | 2-C-methyl-D-erythritol 4-phosphate + CTP + H+ => 4-(cytidine 5-diphospho)-2-C-methyl-D-erythritol + Diphosphate | cytosol | 2.7.7.60 | 6666666.58896.peg.3077 or 6666666.58896.peg.1761 or 6666666.58896.peg.4180 | -
4-(cytidine 5-diphospho)-2-C-methyl-D-erythritol kinase | 4-(cytidine 5-diphospho)-2-C-methyl-D-erythritol + ATP => 2-phospho-4-(cytidine 5-diphospho)-2-C-methyl-D-erythritol + ADP + H+ | cytosol | 2.7.1.148 | 6666666.58896.peg.656 | -
2-C-methyl-D-erythritol 2,4-cyclodiphosphate synthase | 2-phospho-4-(cytidine 5-diphospho)-2-C-methyl-D-erythritol => 2-C-methyl-D-erythritol 2,4-cyclodiphosphate + CMP | cytosol | 4.6.1.12 | 6666666.58896.peg.4137 | -
2C-methyl-D-erythritol 2,4 cyclodiphosphate dehydratase | 2-C-methyl-D-erythritol 2,4-cyclodiphosphate + NADH => 1-hydroxy-2-methyl-2-(E)-butenyl 4-diphosphate + H2O + NAD+ | cytosol | 1.17.7.1 | 6666666.58896.peg.2693 | -
1-hydroxy-2-methyl-2-(E)-butenyl 4-diphosphate reductase (dmpp) | 1-hydroxy-2-methyl-2-(E)-butenyl 4-diphosphate + H+ + NADH => Dimethylallyl diphosphate + H2O + NAD+ | cytosol | 1.17.1.2 | 6666666.58896.peg.2214 | -
4-hydroxy-3-methylbut-2-enyl diphosphate reductase (NADP), reversible | 1-hydroxy-2-methyl-2-(E)-butenyl 4-diphosphate + H+ + NADPH <=> Dimethylallyl diphosphate + H2O + NADP+ | cytosol | 1.17.1.2 | 6666666.58896.peg.2214 | -
1-hydroxy-2-methyl-2-(E)-butenyl 4-diphosphate reductase (ipdp) | 1-hydroxy-2-methyl-2-(E)-butenyl 4-diphosphate + H+ + NADH => H2O + Isopentenyl diphosphate + NAD+ | cytosol | 1.17.1.2 | 6666666.58896.peg.2214 | -
geranylgeranyltranstransferase | 2-trans,6-trans,10-trans-geranylgeranyl diphosphate(3-) + Isopentenyl diphosphate => all-trans-Pentaprenyl diphosphate + Diphosphate | cytosol | 2.5.1.81 | 6666666.58896.peg.3487 | -
trans-pentaprenyltranstransferase | Isopentenyl diphosphate + all-trans-Pentaprenyl diphosphate => all-trans-Hexaprenyl diphosphate + Diphosphate | cytosol | 2.5.1.90 | 6666666.58896.peg.3487 | -
trans-hexaprenyltranstransferase | all-trans-Hexaprenyl diphosphate + Isopentenyl diphosphate => all-trans-Heptaprenyl diphosphate + Diphosphate | cytosol | 2.5.1.30 | 6666666.58896.peg.3487 | -
all-trans-Heptaprenyltransferase | all-trans-Heptaprenyl diphosphate + Isopentenyl diphosphate => all-trans-Octaprenyl diphosphate + Diphosphate | cytosol | 2.5.1.90 | 6666666.58896.peg.3487 | -
di-trans,poly-cis-Decaprenyl-diphosphate:isopentenyl-diphosphate | 7 Isopentenyl diphosphate + trans,trans,cis-Geranylgeranyl diphosphate => 7 Diphosphate + Undecaprenyl diphosphate | cytosol | 2.5.1.31 | 6666666.58896.peg.3973 | -
isopentenyl-diphosphateNAD(P)+ oxidoreductase | 1-hydroxy-2-methyl-2-(E)-butenyl 4-diphosphate + H+ + NADPH => H2O + Isopentenyl diphosphate + NADP+ | cytosol | 1.17.1.2 | 6666666.58896.peg.2214 | -

Genes: 6666666.58896.peg.656, 6666666.58896.peg.2214, 6666666.58896.peg.2146, 226186.12.1436.peg, 226186.12.4164.peg, 6666666.58896.peg.3487, 6666666.58896.peg.3973, 6666666.58896.peg.2693, 6666666.58896.peg.4137, 6666666.58896.peg.3077, 6666666.58896.peg.1761, 6666666.58896.peg.4180

Subsystem: Terpenoid backbone biosynthesis